Trehalose biosynthesis in Pelobacter propionicus DSM 2379

Class: Glycan biosynthesis. Proteins placed by automatic annotation (unreviewed entries).

Member: trehalose-phosphatase (EC 3.1.3.12). Genes: Ppro_3270 (A1AU42)
  alpha,alpha-trehalose 6-phosphate + H2O = alpha,alpha-trehalose + phosphate [RHEA:23420]
Other members. Genes: Ppro_3269 (A1AU41)
